Glycine biosynthesis in Geodermatophilus poikilotrophus

Class: Amino-acid biosynthesis. Proteins placed by automatic annotation (unreviewed entries).

Sub-pathway: glycine from L-serine
Step 1 of 1: glycine hydroxymethyltransferase (EC 2.1.2.1). Genes: glyA (SAMN04488546_1195, A0A1I0BAX7), glyA (SAMN04488546_1515, A0A1I0C0B1)
  (6R)-5,10-methylene-5,6,7,8-tetrahydrofolate + glycine + H2O = (6S)-5,6,7,8-tetrahydrofolate + L-serine [RHEA:15481]
